Photosynthesis > calvin cycle > triosephosphate isomerase
Schrenkiella parvula, MapMan bin assignment (PLAZA 5.0)

Identifier: 1.2.4
Parent bin: Photosynthesis > calvin cycle

Genes assigned to this bin (1):
- Sp4g00320
